L-phenylalanine biosynthesis in Amycolatopsis tolypomycina

Class: Amino-acid biosynthesis. Proteins placed by automatic annotation (unreviewed entries).

Sub-pathway: phenylpyruvate from prephenate
Step 1 of 1: prephenate dehydratase (EC 4.2.1.51). Genes: SAMN04489727_1646 (A0A1H4J948)
  prephenate + H(+) = 3-phenylpyruvate + CO2 + H2O [RHEA:21648]

Not placed at a step:
Other members. Genes: SAMN04489727_5315 (A0A1H4VU98)
